# Protein biosynthesis > ribosome biogenesis > large ribosomal subunit (LSU) > LSU proteome > component RPL41

Organism: Ananas comosus
Source: MapMan bin assignment (PLAZA 5.0)

Genes assigned to this bin (2):
- Aco005050
- Aco007449

Identifier: 17.1.2.1.44
Parent bin: Protein biosynthesis > ribosome biogenesis > large ribosomal subunit (LSU) > LSU proteome
